L-rhamnose metabolism in Cellvibrio mixtus

Class: Carbohydrate metabolism. Proteins placed by automatic annotation (unreviewed entries).

Member: L-rhamnose mutarotase (EC 5.1.3.32). Genes: rhaM (CBP51_15350, A0A266Q3W3)
  alpha-L-rhamnose = beta-L-rhamnose [RHEA:25584]
